# Protein biosynthesis > ribosome biogenesis > small ribosomal subunit (SSU) > SSU proteome > component RPS26

Organism: Salvia bowleyana
Source: MapMan bin assignment (PLAZA 5.0)

Genes assigned to this bin (3):
- SalBow5G3585
- SalBow2G2130
- SalBow1G4972

Identifier: 17.1.3.1.27
Parent bin: Protein biosynthesis > ribosome biogenesis > small ribosomal subunit (SSU) > SSU proteome
